TCA cycle, glyoxylate bypass in Emticicia oligotrophica DSM 17448

Genome GCF_000263195.1 (Bacteroidota); 2 of 2 orthologous groups present.

- AceA, Isocitrate lyase (COG2224; EC 4.1.3.1): EMTOL_RS01480 (WP_015027490.1, 427 aa)
  D-threo-isocitrate = glyoxylate + succinate
- AceB, Malate synthase (COG2225; EC 2.3.3.9): EMTOL_RS01485 (WP_015027491.1, 533 aa)
  glyoxylate + acetyl-CoA + H2O = (S)-malate + CoA + H(+)
